Pyrimidine salvage in Caproicibacter fermentans 7D4C2

Genome GCF_014303955.1 (Clostridia); 5 of 11 orthologous groups present.

- Upp, Uracil phosphoribosyltransferase (COG0035; EC 2.4.2.9): HCR03_RS01855 (WP_066648377.1, 210 aa)
- Udk, Uridine kinase (COG0572; EC 2.7.1.48): HCR03_RS00950 (WP_066642416.1, 318 aa), HCR03_RS10720 (WP_175391683.1, 370 aa)
- DeoA, Thymidine phosphorylase (COG0213; EC 2.4.2.4): HCR03_RS07935 (WP_175391790.1, 444 aa)
- Udp, Uridine phosphorylase (COG2820; EC 2.4.2.3): HCR03_RS12320 (WP_187034452.1, 250 aa)
- URH1, Pyrimidine-specific ribonucleoside hydrolase (COG1957; EC 3.2.2.8): HCR03_RS05940 (WP_156989911.1, 351 aa), HCR03_RS12315 (WP_187034450.1, 329 aa), HCR03_RS20105 (WP_267459243.1, 197 aa)
Not found in this genome: Cdd (COG0295), SsnA (COG0402), PyrR (COG2065), NrdB (COG0208), NrdA (COG0209), Tdk (COG1435)
